Organism: Anopheles merus. Proteins placed by automatic annotation (unreviewed entries).

Sub-pathway: S-adenosyl-L-methionine from L-methionine
Step 1 of 1: methionine adenosyltransferase (EC 2.5.1.6). Genes: AMEM014884 (A0A182VH50)
  L-methionine + ATP + H2O = S-adenosyl-L-methionine + phosphate + diphosphate [RHEA:21080]

Pathway: S-adenosyl-L-methionine biosynthesis (amino-acid biosynthesis) in Anopheles merus.
